One subsystem of EMBL GEMs Amycolatopsis mediterranei U32, a genome-scale metabolic model of Amycolatopsis mediterranei U32: 7 reactions and 1 gene.
The model file names no subsystems; reactions are grouped by the subsystem or pathway that their identifiers have in BiGG, VMH, KEGG or MetaCyc, so a group may be only a fragment of its pathway.

1. FMN dependent monooxygenase  ethanesulfonate
   O2 + Ethanesulfonate + Flavin mononucleotide reduced -> Acetaldehyde + FMN + H+ + H2O + Sulfite  (cytosol)
   Genes: YP_003767188.1

2. FmnRD dependent monooxygenase  methanesulfonate
   Methanesulfonate + O2 + Flavin mononucleotide reduced -> Formaldehyde + FMN + H+ + H2O + Sulfite  (cytosol)
   Genes: YP_003767188.1

3. FMN dependent monooxygenase  butanesulfonate
   O2 + Butanesulfonate + Flavin mononucleotide reduced -> Butanal + FMN + H+ + H2O + Sulfite  (cytosol)
   Genes: YP_003767188.1

4. FMN dependent monooxygenase  hexanesulfonate
   O2 + Flavin mononucleotide reduced + Hexanesulfonate -> FMN + H+ + H2O + Sulfite + Hexanal  (cytosol)
   Genes: YP_003767188.1

5. FMN dependent monooxygenase  taurine
   O2 + Taurine + Flavin mononucleotide reduced -> FMN + H+ + H2O + Sulfite + Aminoacetaldehyde  (cytosol)
   Genes: YP_003767188.1

6. FMN dependent monooxygenase  sulfoacetate
   O2 + Flavin mononucleotide reduced + Sulfoacetate -> FMN + Glyoxylate + H+ + H2O + Sulfite  (cytosol)
   Genes: YP_003767188.1

7. FMN dependent monooxygenase  isethionate
   O2 + Flavin mononucleotide reduced + Isethionate -> FMN + Glycolaldehyde + H+ + H2O + Sulfite  (cytosol)
   Genes: YP_003767188.1

Subsystem: Phosphate and sulfur